Pathway: FoxO signaling pathway - Seriola lalandi dorsalis (Yellowtail amberjack)
KEGG pathway slal04068
Organism: Seriola lalandi dorsalis (Yellowtail amberjack) (Eukaryotes > Animals > Fishes > other Teleostei)
Genes are placed on KEGG's reference pathway by orthology. The organism may not use every step.
Class: Environmental Information Processing > Signal transduction

Interactions and regulation (reference wiring, genes placed by orthology):
  tgfb1a group (tgfb1a, tgfb5, tgfb2, tgfb3, 111653047 [TGFB3]) activates tgfbr1b group (tgfbr1b, tgfbr2l, 111657623 [TGFBR2], 111664183 [TGFBR2]).
  tgfbr1b group activates smad3b/111661150 [SMAD3].
  ADP activates stk11.
  stk11 activates prkaa2 group (prkaa2, prkaa1, prkab1b, prkab2, prkab1a, prkag3a, prkag1, prkag3b, 111647310 [PRKAG], 111648137 [PRKAG], 111670476 [PRKAG]) and foxo1a group (foxo1a, foxo3b, foxo6b, foxo3a, foxo4, 111666300 [FOXO1], 111651126 [FOXO6]) by phosphorylation.
  prkaa2 group activates foxo1a group by phosphorylation.
  AMP activates stk11.
  smad4a group (smad4a, smad10a, 111644705 [SMAD4], 111645724 [SMAD4]) activates smad3b/111661150 [SMAD3].
  mapk9 group (mapk9, mapk10, mapk8a, 111664771 [JNK]) activates foxo1a group by phosphorylation.
  111644289 [STK4] activates foxo1a group by phosphorylation.
  nlk1/nlk2 inhibits foxo1a group by phosphorylation.
  igf3/igf1 activates igf1ra/111672288 [IGF1R].
  igf1ra/111672288 [IGF1R] activates irs2b group (irs2b, irs4b, 111654029 [IRS1], 111665735 [IRS1], 111646010 [IRS2]).
  irs2b group activates pik3cb group (pik3cb, pik3cd, pik3r1, pik3r2, pik3r3b, 111661265 [PIK3CA_B_D], 111671654 [PIK3CA_B_D], 111673607 [PIK3CA_B_D], 111649932 [PIK3R1_2_3], 111651451 [PIK3R1_2_3], 111670553 [PIK3R1_2_3]).
  pik3cb group activates Phosphatidylinositol-3,4,5-trisphosphate.
  Phosphatidylinositol-3,4,5-trisphosphate activates pdpk1b.
  pdpk1b activates ikbkb/111655428 [IKBKA]/111658207 [IKBKA], akt3a group (akt3a, akt3b, akt2, akt1, 111653974 [AKT]) and sgk2b group (sgk2b, sgk1, sgk2a, sgk3, 111655039 [SGK1]) by phosphorylation.
  sgk2b group inhibits foxo1a group by phosphorylation.
  akt3a group activates ikbkb/111655428 [IKBKA]/111658207 [IKBKA] by phosphorylation.
  akt3a group inhibits foxo1a group by phosphorylation.
  ikbkb/111655428 [IKBKA]/111658207 [IKBKA] inhibits foxo1a group by phosphorylation.
  ikbkb/111655428 [IKBKA]/111658207 [IKBKA] inhibits ptenb/ptena.
  ptenb/ptena inhibits Phosphatidylinositol-3,4,5-trisphosphate by dephosphorylation.
  ins/111664630 [INS]/111672131 [INS] activates insrb/insra.
  insrb/insra activates irs2b group.
  setd7 inhibits foxo1a group by methylation.
  L-Glutamate activates grm1a/grm1b.
  grm1a/grm1b binds homer3 group (homer3, homer2, homer1b, homer1, 111671124 [HOMER]) and agap2/111667828 [AGAP2].
  homer3 group indirectly activates pik3cb group.
  agap2/111667828 [AGAP2] indirectly activates pik3cb group.
  111659317 [IL6] indirectly activates stat3.
  stat3 activates foxo1a group.
  il10 indirectly activates stat3.
  csnk1e activates foxo1a group by phosphorylation.
  mapk13 group (mapk13, mapk12a, mapk12b, mapk11, mapk14b, mapk14a, 111653210 [P38]) activates foxo1a group by phosphorylation.
  cdk2 inhibits foxo1a group by phosphorylation.
  prmt1 activates foxo1a group by methylation.
  usp7 inhibits foxo1a group.
  foxo1a group induces expression of ccnb1 group (ccnb1, ccnb2, ccnp, ccnb3), ccnd1 group (ccnd1, ccndx, ccnd2a, 111647809 [CCND1], 111670038 [CCND1], 111660040 [CCND2]), 111654908 [CCNG2], cdkn2, cdkn2d, cdkn1d/cdkn1a, cdkn1bb/111651967 [CDKN1B], rbl2, plk1 group (plk1, plk2b, plk3, plk4), gadd45ga group (gadd45ga, gadd45aa, gadd45ab, gadd45gb.1, gadd45b, 111669329 [GADD45], 111673084 [GADD45]), cd40lg/faslg, bcl2l11, tnfsf10/111651407 [TNFSF10], bcl6ab/bcl6aa, bnip4/111656778 [BNIP3], atg12, gabarapl2 group (gabarapl2, gabarapb, 111656635 [GABARAP], 111669946 [GABARAP]), cat, sod2, atm, pck2/pck1, g6pc2 group (g6pc2, g6pc1a.1, g6pc3, g6pc1a.2), il7r, klf2b/111671769 [KLF2], s1pr1/s1pr4, rag1/rag2/111665854 [RAG2], fbxo25/fbxo32 and 111658198 [DEPP1].
  egf activates egfra/111647380 [EGFR].
  egfra/111647380 [EGFR] activates grb2b.
  grb2b activates sos1/sos2.
  sos1/sos2 activates hrasa/kras/111649083 [KRAS].
  hrasa/kras/111649083 [KRAS] activates braf/raf1a/araf.
  braf/raf1a/araf activates map2k1/map2k2b/map2k2a by phosphorylation.
  map2k1/map2k2b/map2k2a activates mapk3/mapk1 by phosphorylation.
  mapk3/mapk1 inhibits foxo1a group by phosphorylation.

Genes:
  111661265: phosphatidylinositol 4,5-bisphosphate 3-kinase catalytic subunit alpha isoform [K00922; EC 2.7.1.153]
  pik3cb (111668884): phosphatidylinositol 4,5-bisphosphate 3-kinase catalytic subunit beta isoform [K00922; EC 2.7.1.153]
  pik3cd (111670636): phosphatidylinositol 4,5-bisphosphate 3-kinase catalytic subunit delta isoform [K00922; EC 2.7.1.153]
  111671654: phosphatidylinositol 4,5-bisphosphate 3-kinase catalytic subunit alpha isoform-like isoform X1 [K00922; EC 2.7.1.153]
  111673607: phosphatidylinositol 4,5-bisphosphate 3-kinase catalytic subunit alpha isoform-like isoform X1 [K00922; EC 2.7.1.153]
  g6pc2 (111654531): glucose-6-phosphatase 2 [K01084; EC 3.1.3.9]
  g6pc1a.1 (111656130): glucose-6-phosphatase-like [K01084; EC 3.1.3.9]
  g6pc3 (111656159): glucose-6-phosphatase 3 [K01084; EC 3.1.3.9]
  g6pc1a.2 (111656166): glucose-6-phosphatase [K01084; EC 3.1.3.9]
  ptenb (111655103): phosphatidylinositol 3,4,5-trisphosphate 3-phosphatase and dual-specificity protein phosphatase PTEN-like [K01110; EC 3.1.3.16, 3.1.3.48, 3.1.3.67]
  ptena (111670050): phosphatidylinositol 3,4,5-trisphosphate 3-phosphatase and dual-specificity protein phosphatase PTEN isoform X1 [K01110; EC 3.1.3.16, 3.1.3.48, 3.1.3.67]
  pck2 (111648212): phosphoenolpyruvate carboxykinase, cytosolic [GTP]-like [K01596; EC 4.1.1.32]
  pck1 (111652122): phosphoenolpyruvate carboxykinase, cytosolic [GTP] [K01596; EC 4.1.1.32]
  cdk2 (111667739): cyclin-dependent kinase 2 [K02206; EC 2.7.11.22]
  111649932: phosphoinositide-3-kinase regulatory subunit alpha/beta/delta [K02649]
  111651451: phosphoinositide-3-kinase regulatory subunit alpha/beta/delta [K02649]
  pik3r1 (111666834): phosphatidylinositol 3-kinase regulatory subunit alpha isoform X1 [K02649]
  111670553: phosphoinositide-3-kinase regulatory subunit alpha/beta/delta [K02649]
  pik3r2 (111671089): phosphoinositide-3-kinase regulatory subunit alpha/beta/delta [K02649]
  pik3r3b (111671597): phosphatidylinositol 3-kinase regulatory subunit gamma isoform X1 [K02649]
  hrasa (111661823): GTPase HRas [K02833]
  sos1 (111653428): son of sevenless homolog 1 [K03099]
  sos2 (111665903): son of sevenless homolog 2 [K03099]
  cat (111650415): catalase [K03781; EC 1.11.1.6]
  skp2 (111648076): S-phase kinase-associated protein 2 [K03875]
  s1pr1 (111668245): sphingosine 1-phosphate receptor 1 [K04288]
  s1pr4 (111650240): sphingosine 1-phosphate receptor 4 [K04293]
  egf (111648180): pro-epidermal growth factor [K04357]
  111647380: melanoma receptor tyrosine-protein kinase-like [K04361; EC 2.7.10.1]
  egfra (111652941): epidermal growth factor receptor [K04361; EC 2.7.10.1]
  grb2b (111673746): growth factor receptor-bound protein 2 [K04364]
  braf (111664218): serine/threonine-protein kinase B-raf isoform X1 [K04365; EC 2.7.11.1]
  raf1a (111672203): RAF proto-oncogene serine/threonine-protein kinase isoform X1 [K04366; EC 2.7.11.1]
  map2k1 (111667016): dual specificity mitogen-activated protein kinase kinase 1 isoform X1 [K04368; EC 2.7.12.2]
  map2k2b (111652614): dual specificity mitogen-activated protein kinase kinase 2-like [K04369; EC 2.7.12.2]
  map2k2a (111656372): dual specificity mitogen-activated protein kinase kinase 2 [K04369; EC 2.7.12.2]
  mapk3 (111657703): mitogen-activated protein kinase 1-like [K04371; EC 2.7.11.24]
  mapk1 (111660943): mitogen-activated protein kinase 1 [K04371; EC 2.7.11.24]
  tgfbr2l (111644571): TGF-beta receptor type-2-like isoform X1 [K04388; EC 2.7.11.30]
  111657623: TGF-beta receptor type-2-like [K04388; EC 2.7.11.30]
  111664183: TGF-beta receptor type-2-like isoform X1 [K04388; EC 2.7.11.30]
  cd40lg (111666336): tumor necrosis factor ligand superfamily member 6-like [K04389]
  faslg (111671959): tumor necrosis factor ligand superfamily member 6-like [K04389]
  gadd45ga (111645124): growth arrest and DNA-damage-inducible protein [K04402]
  gadd45aa (111661237): growth arrest and DNA-damage-inducible protein [K04402]
  gadd45ab (111662605): growth arrest and DNA-damage-inducible protein [K04402]
  111669329: growth arrest and DNA-damage-inducible protein [K04402]
  gadd45gb.1 (111669331): growth arrest and DNA-damage-inducible protein [K04402]
  gadd45b (111671627): growth arrest and DNA damage-inducible protein GADD45 beta [K04402]
  111673084: growth arrest and DNA-damage-inducible protein [K04402]
  111644289: serine/threonine kinase 4 [K04411]
  mapk9 (111646556): mitogen-activated protein kinase 9-like [K04440; EC 2.7.11.24]
  mapk10 (111656807): mitogen-activated protein kinase 10 isoform X1 [K04440; EC 2.7.11.24]
  mapk8a (111658196): mitogen-activated protein kinase 8-like isoform X1 [K04440; EC 2.7.11.24]
  111664771: mitogen-activated protein kinase 8 [K04440; EC 2.7.11.24]
  mapk13 (111650024): mitogen-activated protein kinase 13-like [K04441; EC 2.7.11.24]
  111653210: mitogen-activated protein kinase 14A-like [K04441; EC 2.7.11.24]
  mapk12a (111661800): mitogen-activated protein kinase 12-like [K04441; EC 2.7.11.24]
  mapk12b (111667284): mitogen-activated protein kinase 12-like [K04441; EC 2.7.11.24]
  mapk11 (111667336): mitogen-activated protein kinase 11-like [K04441; EC 2.7.11.24]
  mapk14b (111667674): mitogen-activated protein kinase 14A isoform X1 [K04441; EC 2.7.11.24]
  mapk14a (111670673): mitogen-activated protein kinase 14A-like isoform X1 [K04441; EC 2.7.11.24]
  akt3a (111645313): RAC-gamma serine\/threonine-protein kinase [K04456; EC 2.7.11.1]
  111653974: RAC-beta serine\/threonine-protein kinase-like [K04456; EC 2.7.11.1]
  akt3b (111659458): RAC-gamma serine\/threonine-protein kinase-like [K04456; EC 2.7.11.1]
  akt2 (111665447): RAC-beta serine\/threonine-protein kinase [K04456; EC 2.7.11.1]
  akt1 (111673263): RAC-alpha serine/threonine-protein kinase isoform X1 [K04456; EC 2.7.11.1]
  111655428: inhibitor of nuclear factor kappa-B kinase subunit alpha-like [K04467; EC 2.7.11.10]
  111658207: inhibitor of nuclear factor kappa-B kinase subunit alpha-like [K04467; EC 2.7.11.10]
  nlk1 (111653123): serine\/threonine-protein kinase NLK2-like [K04468; EC 2.7.11.24]
  nlk2 (111662558): serine/threonine-protein kinase NLK [K04468; EC 2.7.11.24]
  ep300a (111646106): histone acetyltransferase p300-like isoform X1 [K04498; EC 2.3.1.48]
  ep300b (111647585): histone acetyltransferase p300-like [K04498; EC 2.3.1.48]
  crebbpa (111665543): LOW QUALITY PROTEIN: CREB-binding protein-like [K04498; EC 2.3.1.48]
  crebbpb (111667502): CREB-binding protein-like isoform X1 [K04498; EC 2.3.1.48]
  111644705: mothers against decapentaplegic homolog 4 [K04501]
  111645724: mothers against decapentaplegic homolog 4 [K04501]
  smad4a (111664827): mothers against decapentaplegic homolog 4 [K04501]
  smad10a (111669183): mothers against decapentaplegic homolog 4 [K04501]
  111647809: G1/S-specific cyclin-D1 [K04503]
  ccnd1 (111669291): G1/S-specific cyclin-D1 [K04503]
  111670038: G1/S-specific cyclin-D1 [K04503]
  ins (111653396): insulin [K04526]
  111664630: insulin [K04526]
  111672131: insulin [K04526]
  insrb (111650192): insulin receptor-like [K04527; EC 2.7.10.1]
  insra (111669127): insulin receptor-like [K04527; EC 2.7.10.1]
  sod2 (111650545): superoxide dismutase [Mn], mitochondrial isoform X1 [K04564; EC 1.15.1.1]
  grm1a (111655604): metabotropic glutamate receptor 1 isoform X1 [K04603]
  grm1b (111665818): metabotropic glutamate receptor 1-like [K04603]
  tgfbr1b (111673055): TGF-beta receptor type-1-like [K04674; EC 2.7.11.30]
  cdkn2 (111670409): cyclin-dependent kinase 4 inhibitor D-like [K04685]
  stat3 (111660433): signal transducer and activator of transcription 3 isoform X1 [K04692]
  111651407: tumor necrosis factor ligand superfamily member 10-like [K04721]
  tnfsf10 (111665906): tumor necrosis factor ligand superfamily member 10 [K04721]
  atm (111654570): serine-protein kinase ATM isoform X1 [K04728; EC 2.7.11.1]
  il7r (111652916): interleukin-7 receptor subunit alpha [K05072]
  igf1ra (111653328): insulin-like growth factor 1 receptor [K05087; EC 2.7.10.1]
  111672288: insulin-like growth factor 1 receptor isoform X1 [K05087; EC 2.7.10.1]
  111659317: interleukin 6 [K05405]
  il10 (111667880): interleukin-10 [K05443]
  igf3 (111658878): insulin-like growth factor 1 [K05459]
  igf1 (111664700): insulin-like growth factor I [K05459]
  ccnb1 (111650108): G2/mitotic-specific cyclin-B1 [K05868]
  pdpk1b (111658643): 3-phosphoinositide-dependent protein kinase 1 [K06276; EC 2.7.11.1]
  cdkn2d (111664501): cyclin-dependent kinase 4 inhibitor D [K06623]
  cdkn1bb (111650370): cyclin-dependent kinase inhibitor 1B [K06624]
  111651967: cyclin-dependent kinase inhibitor 1B-like [K06624]
  cdkn1d (111651995): cyclin-dependent kinase inhibitor 1-like isoform X1 [K06625]
  cdkn1a (111660719): cyclin-dependent kinase inhibitor 1-like isoform X1 [K06625]
  plk1 (111672930): serine/threonine-protein kinase PLK1 [K06631; EC 2.7.11.21]
  mdm2 (111657669): E3 ubiquitin-protein ligase Mdm2 [K06643; EC 2.3.2.27]
  111646010: insulin receptor substrate 2 [K07187]
  irs2b (111662143): insulin receptor substrate 2 [K07187]
  irs4b (111667114): insulin receptor substrate 2 [K07187]
  slc2a4 (111650692): solute carrier family 2, facilitated glucose transporter member 4 [K07191]
  prkaa2 (111649950): 5'-AMP-activated protein kinase catalytic subunit alpha-2-like isoform X1 [K07198; EC 2.7.11.31]
  prkaa1 (111668062): 5'-AMP-activated protein kinase catalytic subunit alpha-1 [K07198; EC 2.7.11.31]
  prkab1b (111645026): 5'-AMP-activated protein kinase, regulatory beta subunit [K07199]
  prkab2 (111654804): 5'-AMP-activated protein kinase, regulatory beta subunit [K07199]
  prkab1a (111655957): 5'-AMP-activated protein kinase, regulatory beta subunit [K07199]
  prkag3a (111644420): 5'-AMP-activated protein kinase, regulatory gamma subunit [K07200]
  111647310: 5'-AMP-activated protein kinase, regulatory gamma subunit [K07200]
  111648137: 5'-AMP-activated protein kinase, regulatory gamma subunit [K07200]
  prkag1 (111667735): 5'-AMP-activated protein kinase subunit gamma-1 [K07200]
  111670476: 5'-AMP-activated protein kinase, regulatory gamma subunit [K07200]
  prkag3b (111673153): 5'-AMP-activated protein kinase, regulatory gamma subunit [K07200]
  foxo1a (111654758): LOW QUALITY PROTEIN: forkhead box protein O1-A-like [K07201]
  111666300: forkhead box protein O1-A-like [K07201]
  ikbkb (111665990): inhibitor of nuclear factor kappa-B kinase subunit beta [K07209; EC 2.7.11.10]
  stk11 (111652612): serine/threonine-protein kinase STK11 [K07298; EC 2.7.11.1]
  111649083: GTPase KRas [K07827]
  kras (111655355): GTPase KRas isoform X1 [K07827]
  atg12 (111669827): ubiquitin-like protein ATG12 [K08336]
  gabarapl2 (111647741): GABA(A) receptor-associated protein [K08341]
  gabarapb (111650701): gamma-aminobutyric acid receptor-associated protein [K08341]
  111656635: GABA(A) receptor-associated protein [K08341]
  111669946: GABA(A) receptor-associated protein [K08341]
  araf (111647945): serine\/threonine-protein kinase A-Raf-like [K08845; EC 2.7.11.1]
  plk2b (111645168): serine\/threonine-protein kinase PLK2 isoform X1 [K08861; EC 2.7.11.21]
  plk3 (111654440): serine\/threonine-protein kinase PLK3 [K08862; EC 2.7.11.21]
  plk4 (111659816): serine\/threonine-protein kinase PLK4 [K08863; EC 2.7.11.21]
  csnk1e (111646153): casein kinase I-like [K08960; EC 2.7.11.1]
  csnk1e (111673768): casein kinase I [K08960; EC 2.7.11.1]
  foxg1c (111651321): forkhead box protein G1-like [K09385]
  111664722: forkhead box protein G1-like [K09385]
  foxg1a (111668262): forkhead box protein G1 [K09385]
  foxo3b (111658316): LOW QUALITY PROTEIN: forkhead box protein O3 [K09408]
  foxo6b (111660073): forkhead box protein O6-like [K09408]
  foxo3a (111665879): forkhead box protein O3-like [K09408]
  111654908: cyclin-G2-like [K10146]
  111660040: G1/S-specific cyclin-D2 [K10151]
  ccndx (111660519): G1/S-specific cyclin-D2 [K10151]
  ccnd2a (111666072): G1/S-specific cyclin-D2 [K10151]
  fbxo25 (111650596): F-box protein 25/32 [K10305]
  fbxo32 (111658151): F-box protein 25/32 [K10305]
  rag1 (111655336): V(D)J recombination-activating protein 1 [K10628; EC 2.3.2.27]
  rag2 (111655325): recombination-activating protein 2 [K10988]
  111665854: recombination-activating protein 2 [K10988]
  sirt1 (111669537): NAD-dependent protein deacetylase sirtuin-1 [K11411; EC 2.3.1.286]
  setd7 (111663588): histone-lysine N-methyltransferase SETD7 isoform X1 [K11431; EC 2.1.1.364]
  prmt1 (111655625): protein arginine N-methyltransferase 1 isoform X1 [K11434; EC 2.1.1.319]
  usp7 (111658559): ubiquitin carboxyl-terminal hydrolase 7 [K11838; EC 3.4.19.12]
  foxo4 (111655822): forkhead box protein O6-like [K12358]
  sgk2b (111650865): serine/threonine-protein kinase Sgk1-like [K13302; EC 2.7.11.1]
  sgk1 (111651204): serine/threonine-protein kinase Sgk1 isoform X1 [K13302; EC 2.7.11.1]
  111655039: serine/threonine-protein kinase Sgk1-like [K13302; EC 2.7.11.1]
  sgk2a (111670783): serine\/threonine-protein kinase Sgk2 isoform X1 [K13303; EC 2.7.11.1]
  sgk3 (111662994): serine\/threonine-protein kinase Sgk3-like [K13304; EC 2.7.11.1]
  tgfb1a (111662255): transforming growth factor beta-1-like [K13375]
  tgfb5 (111655785): transforming growth factor beta-2 [K13376]
  tgfb2 (111664155): transforming growth factor beta-2 [K13376]
  111653047: transforming growth factor beta-3 [K13377]
  tgfb3 (111663127): transforming growth factor beta-3 [K13377]
  homer3 (111649937): homer protein homolog 3 isoform X1 [K15010]
  homer2 (111656849): homer protein homolog 2 [K15010]
  homer1b (111660242): homer protein homolog 1-like isoform X1 [K15010]
  homer1 (111666823): homer protein homolog 1 [K15010]
  111671124: homer protein homolog 3-like isoform X1 [K15010]
  bnip4 (111649552): BCL2/adenovirus E1B 19 kDa protein-interacting protein 3 [K15464]
  111656778: BCL2/adenovirus E1B 19 kDa protein-interacting protein 3 [K15464]
  bcl6ab (111661269): B-cell lymphoma 6 protein homolog [K15618]
  bcl6aa (111669597): B-cell lymphoma 6 protein isoform X1 [K15618]
  111654029: insulin receptor substrate 1 [K16172]
  111665735: insulin receptor substrate 1 [K16172]
  rbl2 (111647411): retinoblastoma-like protein 2 [K16332]
  rbl2 (111672285): retinoblastoma-like protein 2 isoform X1 [K16332]
  bcl2l11 (111661983): bcl-2-like protein 11 [K16341]
  klf2b (111669121): Krueppel-like factor 2 [K17845]
  111671769: Krueppel-like factor 2 [K17845]
  111651126: forkhead box protein O1-B-like [K17847]
  agap2 (111644227): arf-GAP with GTPase, ANK repeat and PH domain-containing protein 1-like isoform X1 [K17848]
  111667828: arf-GAP with GTPase, ANK repeat and PH domain-containing protein 1-like [K17848]
  ccnb2 (111656616): G2/mitotic-specific cyclin-B2 [K21770]
  ccnp (111665458): cyclin N-terminal domain-containing protein 2 [K21770]
  ccnb3 (111667104): G2/mitotic-specific cyclin-B3 [K21771]
  111661150: mothers against decapentaplegic homolog 3 [K23605]
  smad3b (111666993): mothers against decapentaplegic homolog 3 [K23605]
  111658198: protein DEPP1 [K27679]
